Organism: Phaseolus vulgaris

Inferred computationally, by protein orthology, from the curated rice pathway; names of forms and residue numbers follow that pathway's proteins.

Steps, following the curated links (steps without a link are placed after those that make their inputs):

Reaction 1: UDP-glucose + 2 NAD+ + H2O -->UDP-glucuronate + 2 NADH + 2 H+
Reaction: UDP-Glc + 2 NAD+ + H2O -> UDP-GlcA + 2 H+ + 2 NADH
Takes place in: cytosol
Enzyme or catalyst: Homologues of UGD1, UDP-glucose 6-dehydrogenase activity (EC 1.1.1.22)
Where:
  UDP-Glc = UDP-alpha-D-glucose(2-)
  UDP-GlcA = UDP-alpha-D-glucuronate(3-)
  Homologues of UGD1 = any of LOC137809649, PHAVU_003G186000g, LOC137823873, UGD1, LOC137836953

Reaction 2: Transport of UDP-glucuronate from cyt to golgi lumen
Reaction: UDP-GlcA [cytosol] -> UDP-GlcA [Golgi lumen]
Enzyme or catalyst: Homologues of UUAT1 [Golgi membrane], UDP-glucuronate transmembrane transporter activity
Where:
  Homologues of UUAT1 = any of LOC137819658, LOC137831427, LOC137823409, LOC137815051

Reaction 3: UDP-D-glucuronate + H+ -->UDP-D-xylose + CO2
Reaction: H+ + UDP-GlcA -> UDP-Xyl + CO2
Takes place in: Golgi lumen
Enzyme or catalyst: Homologues of UXS, UDP-D-apiose synthase activity
Where:
  UDP-Xyl = UDP-alpha-D-xylose(2-)
  Homologues of UXS = any of LOC137818896, LOC137835672

Reaction 4: L-arabinose-->beta-L-arabinose 1-phosphate
Reaction: L-arabinose + ATP -> beta-L-arabinose 1-phosphate + ADP
Takes place in: cytosol
Enzyme or catalyst: LOC137813573, L-arabinokinase activity (EC 2.7.1.46)
Where:
  L-arabinose = L-arabinopyranose
Followed by: step 5

Reaction 5: beta-L-arabinose 1-phosphate+UTP->UDP-L-arabinose+diphosphate
Reaction: UTP + beta-L-arabinose 1-phosphate + H+ -> PPi + UDP-beta-L-arabinopyranose
Takes place in: cytosol
Enzyme or catalyst: USP, L-arabinokinase activity (EC 2.7.1.46)

Reaction 6: UDP-arabinofuranose->UDP-L-arabinose
Reaction: UDP-beta-L-arabinofuranose -> UDP-beta-L-arabinopyranose
Takes place in: cytosol
Enzyme or catalyst: UAM [Golgi membrane], UDP-arabinopyranose mutase activity (EC 5.4.99.30)
Where:
  UAM = complex of Homologues of UAM1/RGP1, RGP5, Ghost homologue of UAM3/RGP3
  Homologues of UAM1/RGP1 = any of LOC137825879, LOC137837021

Reaction 7: UDP-L-arabinopyranose->UDP-Xyl
Reaction: UDP-beta-L-arabinopyranose -> UDP-Xyl
Takes place in: Golgi lumen
Enzyme or catalyst: Homologues of UEL-1 [Golgi membrane], UDP-arabinose 4-epimerase activity (EC 5.1.3.5)
Where:
  Homologues of UEL-1 = any of LOC137831977, LOC137812267

Reaction 8: UDP-Xyl->UDP-L-arabinopyranose
Reaction: UDP-Xyl -> UDP-beta-L-arabinopyranose
Takes place in: Golgi lumen

Reaction 9: UDP-L-arabinose--->UDP-arabinofuranose
Reaction: UDP-beta-L-arabinopyranose -> UDP-beta-L-arabinofuranose
Takes place in: cytosol

Reaction 10: transport of UDP-AraF from cyt to Golgi
Reaction: UDP-beta-L-arabinofuranose [cytosol] -> UDP-beta-L-arabinofuranose [Golgi lumen]
Enzyme or catalyst: Homologues of UAfT-1 [Golgi membrane], arabinose transmembrane transporter activity
Where:
  Homologues of UAfT-1 = any of LOC137807525, LOC137821349

Members (20): LOC137807525, LOC137809649, LOC137812267, LOC137813573, LOC137815051, LOC137818896, LOC137819658, LOC137821349, LOC137823409, LOC137823873, LOC137825879, LOC137831427, LOC137831977, LOC137835672, LOC137836953, LOC137837021, PHAVU_003G186000g, RGP5, UGD1, USP

Name of the pathway: UDP-L-arabinose biosynthesis and transport
Plant Reactome R-PVU-1119574; GO: UDP-L-arabinose biosynthetic process (GO:0033358)

Parent pathway: Carbohydrate metabolism